# O-Antigen nucleotide sugar biosynthesis - Marvinbryantia formatexigens
KEGG pathway mfor00541
Organism: Marvinbryantia formatexigens (Prokaryotes > Bacteria > Clostridia > Marvinbryantia)
Derived from the reference map by orthology, which does not show that the pathway is active here.
Only part of this genome's gene assignments is listed here.
Class: Metabolism > Glycan biosynthesis and metabolism

## dTDP-L-Rha biosynthesis, Glc-1P => dTDP-L-Rha (module M00793, complete in this genome)
Step 1: D-Glucose 1-phosphate => dTDP-glucose. dTTP + D-Glucose 1-phosphate <=> Diphosphate + dTDP-glucose (R02328, EC 2.7.7.24). Catalysed by glucose-1-phosphate thymidylyltransferase: rfbA (NQ534_03950).
Step 2: dTDP-glucose => dTDP-4-oxo-6-deoxy-D-glucose. dTDP-glucose <=> dTDP-4-oxo-6-deoxy-D-glucose + H2O (R06513, EC 4.2.1.46). Catalysed by dTDP-glucose 4,6-dehydratase: rfbB (NQ534_03955).
Step 3: dTDP-4-oxo-6-deoxy-D-glucose <=> dTDP-4-dehydro-beta-L-rhamnose (R06514, EC 5.1.3.13). Catalysed by dTDP-4-dehydrorhamnose 3,5-epimerase: rfbC (NQ534_03945).
Step 4: dTDP-4-dehydro-beta-L-rhamnose => dTDP-L-rhamnose. dTDP-L-rhamnose + NADP+ <=> dTDP-4-dehydro-beta-L-rhamnose + NADPH + H+ (R02777, EC 1.1.1.133). Catalysed by dTDP-4-dehydrorhamnose reductase: rfbD (NQ534_03960).

## UDP-L-FucNAc biosynthesis, UDP-GlcNAc => UDP-L-FucNAc (module M00923, complete in this genome)
Step 1: UDP-N-acetyl-alpha-D-glucosamine => UDP-2-acetamido-2,6-dideoxy-beta-L-arabino-hexos-4-ulose. UDP-N-acetyl-alpha-D-glucosamine <=> UDP-2-acetamido-2,6-dideoxy-beta-L-arabino-hexos-4-ulose + H2O (R09697, EC 4.2.1.115). Catalysed by UDP-N-acetylglucosamine 4,6-dehydratase: NQ534_01365, NQ534_01405.
Step 2: UDP-2-acetamido-2,6-dideoxy-beta-L-arabino-hexos-4-ulose <=> UDP-2-acetamido-2,6-dideoxy-beta-L-lyxo-4-hexulose (R12553, EC 1.1.1.367). Catalysed by UDP-2-acetamido-2,6-beta-L-arabino-hexul-4-ose reductase: NQ534_01355.
Step 3: UDP-2-acetamido-2,6-dideoxy-beta-L-lyxo-4-hexulose => UDP-2-acetamido-2,6-dideoxy-beta-L-talose. UDP-2-acetamido-2,6-dideoxy-beta-L-lyxo-4-hexulose + NADPH + H+ <=> UDP-2-acetamido-2,6-dideoxy-beta-L-talose + NADP+ (R12552, EC 1.1.1.367). Catalysed by UDP-2-acetamido-2,6-beta-L-arabino-hexul-4-ose reductase: NQ534_01355.
Step 4: UDP-2-acetamido-2,6-dideoxy-beta-L-talose <=> UDP-N-acetyl-beta-L-fucosamine (R10676, EC 5.1.3.28). Catalysed by UDP-N-acetyl-L-fucosamine synthase: wecB (NQ534_01350).

## UDP-GalNAcA biosynthesis, UDP-GlcNAc => UDP-GalNAcA (module M01036, partly present)
Step 1: UDP-N-acetyl-alpha-D-glucosamine => UDP-N-acetyl-2-amino-2-deoxy-D-glucuronate. UDP-N-acetyl-alpha-D-glucosamine + 2 NAD+ + H2O <=> UDP-N-acetyl-2-amino-2-deoxy-D-glucuronate + 2 NADH + 2 H+ (R00421, EC 1.1.1.136). Catalysed by UDP-N-acetyl-D-glucosamine/UDP-N-acetyl-D-galactosamine dehydrogenase: NQ534_01400.
Step 2: UDP-N-acetyl-2-amino-2-deoxy-D-glucuronate <=> UDP-N-acetyl-D-galactosaminuronic acid. Reaction R08706.
Step 3: From the substrate of step 1: UDP-N-acetyl-alpha-D-glucosamine => UDP-N-acetyl-D-galactosamine. Reaction R00418.
Step 4: UDP-N-acetyl-D-galactosamine => UDP-N-acetyl-D-galactosaminuronic acid. UDP-N-acetyl-D-galactosamine + 2 NAD+ + H2O <=> UDP-N-acetyl-D-galactosaminuronic acid + 2 NADH + 2 H+ (R06894, EC 1.1.1.-). Catalysed by UDP-N-acetyl-D-glucosamine/UDP-N-acetyl-D-galactosamine dehydrogenase: NQ534_01400.

## Further reactions
* UDP-glucose => UDP-glucuronate. UDP-glucose + H2O + 2 NAD+ <=> UDP-glucuronate + 2 NADH + 2 H+ (R00286, EC 1.1.1.22). Catalysed by UDPglucose 6-dehydrogenase: NQ534_01160, NQ534_17360.
* dTDP-4-oxo-6-deoxy-D-glucose => dTDP-4-amino-4,6-dideoxy-D-galactose. dTDP-4-amino-4,6-dideoxy-D-galactose + 2-Oxoglutarate <=> dTDP-4-oxo-6-deoxy-D-glucose + L-Glutamate (R04438, EC 2.6.1.59). Catalysed by dTDP-4-amino-4,6-dideoxygalactose transaminase: rffA (NQ534_03915).
* UDP-2-acetamido-4-dehydro-2,6-dideoxyglucose => UDP-2-acetamido-4-amino-2,4,6-trideoxy-D-galactose. UDP-2-acetamido-4-dehydro-2,6-dideoxyglucose + L-Glutamate <=> UDP-2-acetamido-4-amino-2,4,6-trideoxy-D-galactose + 2-Oxoglutarate (R13442, EC 2.6.1.-). Catalysed by UDP-4-amino-4,6-dideoxy-N-acetyl-beta-L-altrosamine / UDP-2-acetamido-4-dehydro-2,6-dideoxyglucose transaminase: NQ534_01475.
* N-Acetylneuraminate => N-Acetyl-D-mannosamine. N-Acetylneuraminate <=> N-Acetyl-D-mannosamine + Pyruvate (R01811, EC 4.1.3.3). Catalysed by N-acetylneuraminate lyase: NQ534_11205, NQ534_12010.
* N-Acetyl-alpha-D-glucosamine 1-phosphate => UDP-N-acetyl-alpha-D-glucosamine. UTP + N-Acetyl-alpha-D-glucosamine 1-phosphate <=> Diphosphate + UDP-N-acetyl-alpha-D-glucosamine (R00416, EC 2.7.7.23). Catalysed by bifunctional UDP-N-acetylglucosamine pyrophosphorylase / glucosamine-1-phosphate N-acetyltransferase: NQ534_20540.

## Modules complete in this genome
* dTDP-L-Rha biosynthesis, Glc-1P => dTDP-L-Rha (M00793)
* UDP-L-FucNAc biosynthesis, UDP-GlcNAc => UDP-L-FucNAc (M00923)
